CDP-diacylglycerol biosynthesis in Streptomyces fagopyri

Class: Phospholipid metabolism. Proteins placed by automatic annotation (unreviewed entries).

Sub-pathway: CDP-diacylglycerol from sn-glycerol 3-phosphate
Step 3 of 3: phosphatidate cytidylyltransferase (EC 2.7.7.41). Genes: GFH48_12590 (A0A5Q0LAV8)
  a 1,2-diacyl-sn-glycero-3-phosphate + CTP + H(+) = a CDP-1,2-diacyl-sn-glycerol + diphosphate [RHEA:16229]
